Organism: Punica granatum
Source: MapMan bin assignment (PLAZA 5.0)

HAT histone acetyltransferase module (7):
PGR083G0973, PGR142G1033, PGR142G4403, PGR044G0510, PGR042G1747, PGR142G0496, PGR119G2029

DUB histone deubiquitinating module (3):
PGR031G2980, PGR102G1194, PGR044G0522

SPT recruitment module (8):
PGR042G2704, PGR031G2059, PGR142G0252, PGR004G2098, PGR102G3102, PGR042G3669, PGR102G1307, PGR119G1290

Component CHR5 (1):
PGR119G1457

MapMan bin: RNA biosynthesis > RNA polymerase II-dependent transcription > transcription co-activation > SAGA complex
Identifier: 15.3.4.3
Parent bin: RNA biosynthesis > RNA polymerase II-dependent transcription > transcription co-activation
Child terms with annotated genes: RNA biosynthesis > RNA polymerase II-dependent transcription > transcription co-activation > SAGA complex > HAT histone acetyltransferase module (7); RNA biosynthesis > RNA polymerase II-dependent transcription > transcription co-activation > SAGA complex > DUB histone deubiquitinating module (3); RNA biosynthesis > RNA polymerase II-dependent transcription > transcription co-activation > SAGA complex > SPT recruitment module (8); RNA biosynthesis > RNA polymerase II-dependent transcription > transcription co-activation > SAGA complex > component CHR5 (1)
